Chromatin organisation > post-translational histone modification > histone lysine methylation > class-I histone methyltransferase activities > PRC2 histone methylation complex > associated protein factors > chromatin-silencing modulator (ALP2)
Lotus japonicus, MapMan bin assignment (PLAZA 5.0)

Identifier: 12.3.3.2.1.2.5
Parent bin: Chromatin organisation > post-translational histone modification > histone lysine methylation > class-I histone methyltransferase activities > PRC2 histone methylation complex > associated protein factors

Genes assigned to this bin (1):
- Lj1g0002342
